Thiamine diphosphate biosynthesis in Archaeoglobus sulfaticallidus PM70-1

Class: Cofactor biosynthesis. Proteins placed by automatic annotation (unreviewed entries).

Sub-pathway: thiamine phosphate from 4-amino-2-methyl-5-diphosphomethylpyrimidine and 4-methyl-5-(2-phosphoethyl)-thiazole
Step 1 of 1: thiamine phosphate synthase (EC 2.5.1.3). Genes: thiE (Asulf_00717, N0BAV0)
  2-(2-carboxy-4-methylthiazol-5-yl)ethyl phosphate + 4-amino-2-methyl-5-(diphosphooxymethyl)pyrimidine + 2 H(+) = thiamine phosphate + CO2 + diphosphate [RHEA:47848]
  4-methyl-5-(2-phosphooxyethyl)-thiazole + 4-amino-2-methyl-5-(diphosphooxymethyl)pyrimidine + H(+) = thiamine phosphate + diphosphate [RHEA:22328]
  2-[(2R,5Z)-2-carboxy-4-methylthiazol-5(2H)-ylidene]ethyl phosphate + 4-amino-2-methyl-5-(diphosphooxymethyl)pyrimidine + 2 H(+) = thiamine phosphate + CO2 + diphosphate [RHEA:47844]

Sub-pathway: thiamine diphosphate from thiamine phosphate
Step 1 of 1: thiamine-phosphate kinase (EC 2.7.4.16). Genes: thiL (Asulf_01475, N0BEM4)
  thiamine phosphate + ATP = thiamine diphosphate + ADP [RHEA:15913]

Not placed at a step:
Member: phosphomethylpyrimidine synthase (EC 4.1.99.17). Genes: thiC (Asulf_01641, N0BM09)
  5-amino-1-(5-phospho-beta-D-ribosyl)imidazole + S-adenosyl-L-methionine = 4-amino-2-methyl-5-(phosphooxymethyl)pyrimidine + CO + 5'-deoxyadenosine + formate + L-methionine + 3 H(+) [RHEA:24840]
Member: sulfide-dependent adenosine diphosphate thiazole synthase (EC 2.4.2.59). Genes: thi4 (Asulf_00980, N0BBL0)
  hydrogen sulfide + glycine + NAD(+) = ADP-5-ethyl-4-methylthiazole-2-carboxylate + nicotinamide + 3 H2O + H(+) [RHEA:55704]
